# RNA processing > organelle machinery > RNA modification > C-to-U RNA editing > PPR-type RNA editing factor activities > RNA editing factor (MEF7)

Organism: Spirodela polyrhiza
Source: MapMan bin assignment (MapMan store resource 545)

Genes assigned to this bin (1):
- spipo0g0080500

Identifier: 16.6.2.2.4.5
Parent bin: RNA processing > organelle machinery > RNA modification > C-to-U RNA editing > PPR-type RNA editing factor activities
